Methylglyoxal degradation in Acinetobacter baumannii

Class: Secondary metabolite metabolism. Proteins placed by automatic annotation (unreviewed entries).

Sub-pathway: (R)-lactate from methylglyoxal
Step 1 of 2: lactoylglutathione lyase (EC 4.4.1.5). Genes: gloA (ABUW_1135, A0A0Q1DQ33)
  (R)-S-lactoylglutathione = methylglyoxal + glutathione [RHEA:19069]
Step 2 of 2: hydroxyacylglutathione hydrolase (EC 3.1.2.6). Genes: gloB (ABUW_1527, A0A0D5YG51)
  an S-(2-hydroxyacyl)glutathione + H2O = a 2-hydroxy carboxylate + glutathione + H(+) [RHEA:21864]
